Organism: Arabis alpina
Source: PlantRegMap
Method: promoter scan with the factor's binding motif, no further support

Genes with the motif in their promoter (211):
AALP_AA3G014900 AALP_AA8G458000 AALP_AAs39947U000200 AALP_AA6G073800 AALP_AA2G084500 AALP_AA8G483200 AALP_AA4G040600 AALP_AA3G160900 AALP_AA1G235400 AALP_AA8G113600 AALP_AA6G302600 AALP_AA7G039100 AALP_AA2G246900 AALP_AA8G485100 AALP_AA8G276600 AALP_AAs56075U000100 AALP_AA6G216300 AALP_AA5G013900 AALP_AA5G252200 AALP_AA2G062300 AALP_AA7G094900 AALP_AA5G277400 AALP_AA6G344600 AALP_AA3G335100 AALP_AA8G491500
AALP_AA1G198100 AALP_AA8G318900 AALP_AA2G171900 AALP_AA5G147900 AALP_AA4G153600 AALP_AAs44256U000100 AALP_AA8G241600 AALP_AA5G268600 AALP_AA5G152300 AALP_AA3G303700 AALP_AA7G080000 AALP_AA2G230700 AALP_AA1G293000 AALP_AAs65438U000100 AALP_AA4G026500 AALP_AA8G149600 AALP_AA1G065600 AALP_AA6G022000 AALP_AA3G113800 AALP_AA3G322900 AALP_AA4G210700 AALP_AA3G271200 AALP_AA2G123700 AALP_AA1G266800 AALP_AA8G279300
AALP_AA6G216000 AALP_AA8G301200 AALP_AA3G112600 AALP_AA5G269500 AALP_AA3G081900 AALP_AA2G141000 AALP_AA8G385200 AALP_AA7G205300 AALP_AA5G252100 AALP_AA3G200600 AALP_AA1G296600 AALP_AA6G012000 AALP_AA3G032300 AALP_AA1G301600 AALP_AA2G090200 AALP_AA6G017200 AALP_AA6G209300 AALP_AA4G021100 AALP_AA2G152500 AALP_AA8G497400 AALP_AA8G182300 AALP_AA4G267000 AALP_AA2G262200 AALP_AA5G284000 AALP_AA7G127000
AALP_AA5G167300 AALP_AA7G000700 AALP_AA8G226100 AALP_AA8G265100 AALP_AA3G300200 AALP_AA7G202700 AALP_AA8G306900 AALP_AA1G340400 AALP_AA2G059000 AALP_AA8G331700 AALP_AA3G246700 AALP_AA5G140600 AALP_AAs52616U000100 AALP_AA4G266900 AALP_AA4G142400 AALP_AA2G177000 AALP_AA2G207900 AALP_AA8G025400 AALP_AA4G038600 AALP_AA1G020700 AALP_AA3G233100 AALP_AA8G417200 AALP_AA4G178400 AALP_AA2G228300 AALP_AA8G411600
AALP_AA2G244100 AALP_AA8G307500 AALP_AA8G431700 AALP_AA5G058800 AALP_AA4G084700 AALP_AA8G303900 AALP_AA4G115900 AALP_AAs72314U000300 AALP_AA6G070000 AALP_AA8G416300 AALP_AA5G021000 AALP_AA4G251400 AALP_AA4G021700 AALP_AA8G253400 AALP_AA3G236700 AALP_AA8G021000 AALP_AA4G223900 AALP_AA8G208200 AALP_AA1G164900 AALP_AA4G135500 AALP_AA6G209200 AALP_AA3G361400 AALP_AA7G256500 AALP_AA6G145900 AALP_AA7G014500
AALP_AAs68488U000100 AALP_AA8G111200 AALP_AA6G066700 AALP_AA1G177000 AALP_AAs58904U000700 AALP_AA4G257400 AALP_AA3G248900 AALP_AA8G460300 AALP_AA2G090600 AALP_AA8G135300 AALP_AA4G055400 AALP_AA8G478000 AALP_AA1G052400 AALP_AA4G209500 AALP_AA2G243200 AALP_AA2G066900 AALP_AA6G060900 AALP_AA3G058000 AALP_AA2G038300 AALP_AA2G132400 AALP_AA8G029600 AALP_AAs45060U000300 AALP_AA5G123500 AALP_AA7G196500 AALP_AA8G416500
AALP_AA7G183800 AALP_AA4G044900 AALP_AA3G077300 AALP_AA5G023400 AALP_AA6G038900 AALP_AAs49758U000300 AALP_AA8G311500 AALP_AA2G196700 AALP_AA7G002200 AALP_AAs65482U000100 AALP_AA8G132700 AALP_AAs70920U000100 AALP_AA6G128400 AALP_AA4G009600 AALP_AA1G084400 AALP_AA6G138700 AALP_AA6G002200 AALP_AA7G243900 AALP_AA6G063700 AALP_AA7G107700 AALP_AA8G351300 AALP_AA7G058600 AALP_AA4G114400 AALP_AAs72564U000100 AALP_AA1G331300
AALP_AA7G190400 AALP_AA1G288700 AALP_AAs55428U000400 AALP_AA2G011000 AALP_AA8G513500 AALP_AA3G242500 AALP_AA5G268500 AALP_AA2G037100 AALP_AA3G074400 AALP_AA5G271100 AALP_AA3G055900 AALP_AA2G146800 AALP_AA4G025800 AALP_AA1G298800 AALP_AA1G054700 AALP_AA3G045600 AALP_AA2G052700 AALP_AA1G027700 AALP_AA2G262100 AALP_AA8G105600 AALP_AA2G219600 AALP_AA7G149100 AALP_AA4G115600 AALP_AA3G200700 AALP_AA8G307400
AALP_AA8G229200 AALP_AAs71350U000100 AALP_AA1G006400 AALP_AA4G004300 AALP_AA5G178700 AALP_AA8G416800 AALP_AA2G105300 AALP_AA2G056000 AALP_AA3G060000 AALP_AA3G322200 AALP_AA3G224300

Regulon: AALP_AA2G124000 targets
